Riboflavin metabolism in Modestobacter marinus
Subsystem of Path2Models BMID000000142267, a genome-scale metabolic model of Modestobacter marinus. It holds 11 reactions and 7 genes.
The model assigns no subsystems; reactions are grouped by the KEGG pathway of their KEGG reaction, so a group may be only a fragment of its pathway. Arrows are two-way because the pipeline did not curate directions.

1. ATP:FMN adenylyltransferase (MNXR55426_i), EC 2.7.7.2
   H(+) + ATP + flavin mononucleotide ⇌ diphosphate(3-) + FAD  (intracellular)
   Genes: MODMU_4365

2. GTP 7,8-8,9-dihydrolase (diphosphate-forming) (MNXR2835_i), EC 3.5.4.25
   3 H2O + GTP ⇌ 2 H(+) + diphosphate(3-) + formate + 2,5-diamino-4-hydroxy-6-(5-phosphonatoribosylamino)pyrimidine(3-)  (intracellular)
   Genes: MODMU_3298

3. 2,5-Diamino-6-hydroxy-4-(5-phosphoribosylamino)-pyrimidine 2-aminohydrolase (MNXR1583_i), EC 3.5.4.26
   H(+) + H2O + 2,5-diamino-4-hydroxy-6-(5-phosphonatoribosylamino)pyrimidine(3-) ⇌ NH4(+) + 5-amino-6-(5-phospho-D-ribosylamino)uracil  (intracellular)
   Genes: MODMU_3300

4. 5-amino-6-(5-phosphoribitylamino)uracil:NADP+ 1'-oxidoreductase (MNXR745_i), EC 1.1.1.193
   H(+) + 5-amino-6-(5-phospho-D-ribosylamino)uracil + NADPH ⇌ 5-amino-6-(5-phospho-D-ribitylamino)uracil + NADP(+)  (intracellular)
   Genes: MODMU_3300

5. FMNH2:NADP+ oxidoreductase (MNXR55424_i), EC 1.5.1.-, 1.5.1.29, 1.5.1.38, 1.5.1.39
   2 H(+) + flavin mononucleotide + NADPH ⇌ FMNH2 + NADP(+)  (intracellular)
   Genes: MODMU_2121 or MODMU_2147

6. FMNH2:NAD+ oxidoreductase (MNXR55427_i), EC 1.5.1.-, 1.5.1.29, 1.5.1.39, 1.5.1.41, 1.5.1.42
   2 H(+) + NADH(2-) + flavin mononucleotide ⇌ FMNH2 + NAD(+)  (intracellular)
   Genes: MODMU_2121 or MODMU_2147

7. D-ribulose 5-phosphate formate-lyase (L-3,4-dihydroxybutan-2-one 4-phosphate-forming) (MNXR55201_i), EC 4.1.99.12
   H(+) + 1-deoxy-L-glycero-tetrulose 4-phosphate + formate ⇌ D-ribulose 5-phosphate(2-)  (intracellular)
   Genes: MODMU_3298

8. ATP:riboflavin 5'-phosphotransferase (MNXR55877_i), EC 2.7.1.26
   H(+) + flavin mononucleotide + ADP ⇌ riboflavin + ATP  (intracellular)
   Genes: MODMU_4365

9. 6,7-Dimethyl-8-(1-D-ribityl)lumazine:6,7-dimethyl-8-(1-D-ribityl)lumazine 2,3-butanediyltransferase (MNXR4584_i), EC 2.5.1.9
   H(+) + riboflavin + 5-amino-6-(D-ribitylamino)uracil ⇌ H(+) + 2 6,7-dimethyl-8-(1-D-ribityl)lumazine  (intracellular)
   Genes: MODMU_3299

10. 5-amino-6-(D-ribitylamino)uracil butanedionetransferase (MNXR55878_i), EC 2.5.1.78, 2.5.1.9
   H(+) + 6,7-dimethyl-8-(1-D-ribityl)lumazine + 2 H2O + phosphate ⇌ H(+) + 1-deoxy-L-glycero-tetrulose 4-phosphate + 5-amino-6-(D-ribitylamino)uracil  (intracellular)
   Genes: MODMU_3297

11. CTP:riboflavin 5'-phosphotransferase (MNXR57281_i), EC 2.7.1.161
   H(+) + CDP + flavin mononucleotide ⇌ riboflavin + CTP(3-)  (intracellular)
   Genes: MODMU_4365